SNARE interactions in vesicular transport - Pyrenophora tritici-repentis
KEGG pathway ptrr04130
Organism: Pyrenophora tritici-repentis (Eukaryotes > Fungi > Ascomycetes > Dothideomycetes)
Derived from the reference map by orthology, which does not show that the pathway is active here.
Class: Genetic Information Processing > Folding, sorting and degradation

Interactions and regulation (reference wiring, genes placed by orthology):
* Key: -> activation, -| inhibition, => induced expression, =| repressed expression, --- binding, -+- dissociation, ..> indirect effect, -/- lost interaction, ... state change.
* PtrM4_108060 -> PtrM4_039200/PtrM4_086260
* PtrM4_108060 -> the complex of PtrM4_130660 + PtrM4_132470 + PtrM4_102120
* PtrM4_150310 -> PtrM4_102120
* PtrM4_050270 -> the complex of PtrM4_095550 + PtrM4_119700 + PtrM4_043950
* PtrM4_095550 -> PtrM4_136590

Genes:
* PtrM4_039200 (6345707): syntaxin 1B/2/3 [K08486]
* PtrM4_086260 (90956124): syntaxin 1B/2/3 [K08486]
* PtrM4_130660 (6349111): syntaxin 16 [K08489]
* PtrM4_043950 (6345273): syntaxin 5 [K08490]
* PtrM4_102120 (6344320): vesicle transport through interaction with t-SNAREs 1 [K08493]
* PtrM4_007790 (6339276): Golgi SNAP receptor complex member 1 [K08495]
* PtrM4_119700 (6343220): Golgi SNAP receptor complex member 2 [K08496]
* PtrM4_136590 (6346257): protein transport protein SEC20 [K08497]
* PtrM4_132470 (6349267): member of the syntaxin family of t-SNAREs [K08499]
* PtrM4_050270 (6344787): blocked early in transport 1 [K08504]
* PtrM4_108060 (6343905): vesicle-associated membrane protein 4 [K08513]
* PtrM4_033770 (6347188): vesicle-associated membrane protein 7 [K08515]
* PtrM4_150310 (6346516): synaptobrevin homolog YKT6 [K08516]
* PtrM4_095550 (6341991): vesicle transport protein SEC22 [K08517]
